# Quorum sensing - Mongoliitalea daihaiensis
KEGG pathway mda02024
Organism: Mongoliitalea daihaiensis (Prokaryotes > Bacteria > Bacteroidota > Mongoliitalea)
Genes are placed on KEGG's reference pathway by orthology. The organism may not use every step.
Class: Cellular Processes > Cellular community - prokaryotes

Quorum sensing (QS) is a regulatory system that allows bacteria to share information about cell density and adjust gene expression accordingly. All QS bacteria produce and release chemical signal molecules called autoinducers (AIs) that increase in concentration as a function of cell density. The most commonly studied AIs belong to one of the following three categories: acylated homoserine lactones, also referred to as AI-1, used by Gram-negative bacteria; peptide signals, used by Gram-positive bacteria; and AI-2, used by both Gram-negative and Gram-positive bacteria. QS can be divided into at least 4 steps: production of AIs by the bacterial cell; release of AIs, either actively or passively, into the surrounding environment; recognition of AIs by specific receptors; and leading to changes in gene regulation once they exceed a threshold concentration. The processes controlled by QS include virulence, competence, conjugation, antibiotic production, motility, sporulation, and biofilm formation.

[Genes]
* IPZ59_13515: anthranilate synthase component I family protein [K01657; EC 4.1.3.27]
* IPZ59_06680: aminodeoxychorismate/anthranilate synthase component II [K01658; EC 4.1.3.27]
* IPZ59_13520: aminodeoxychorismate/anthranilate synthase component II [K01658; EC 4.1.3.27]
* IPZ59_04750: long-chain fatty acid--CoA ligase [K01897; EC 6.2.1.3]
* IPZ59_15020: AMP-binding protein [K01897; EC 6.2.1.3]
* IPZ59_01915: cellulase family glycosylhydrolase [K01218; EC 3.2.1.78]
* ribD (IPZ59_07115): bifunctional diaminohydroxyphosphoribosylaminopyrimidine deaminase/5-amino-6-(5-phosphoribosylamino)uracil reductase RibD [K11752; EC 3.5.4.26, 1.1.1.193]
* IPZ59_04055: TolC family protein [K18139]
* IPZ59_12965: TolC family protein [K18139]
* IPZ59_09385: peptidase domain-containing ABC transporter [K20344]
* IPZ59_09425: peptidase domain-containing ABC transporter [K20344]
* IPZ59_09430: HlyD family efflux transporter periplasmic adaptor subunit [K20345]
* yidC (IPZ59_12635): membrane protein insertase YidC [K03217]
* secDF (IPZ59_06400): protein translocase subunit SecDF [K12257]
* secE (IPZ59_09075): preprotein translocase subunit SecE [K03073]
* secG (IPZ59_12020): preprotein translocase subunit SecG [K03075]
* secY (IPZ59_09240): preprotein translocase subunit SecY [K03076]
* yajC (IPZ59_03150): preprotein translocase subunit YajC [K03210]
* secA (IPZ59_03550): preprotein translocase subunit SecA [K03070; EC 7.4.2.8]
* ftsY (IPZ59_07995): signal recognition particle-docking protein FtsY [K03110]
* ffh (IPZ59_16605): signal recognition particle protein [K03106; EC 3.6.5.4]
* IPZ59_12315: response regulator transcription factor [K07692]

[Compounds on the reference map, across all species]
Oxygen; Orthophosphate; Sulfate; Succinate semialdehyde; 4-Aminobutanoate; L-Noradrenaline; L-Adrenaline; L-Fucose; N-Butyryl-L-homoserine lactone; N-(3-Oxooctanoyl)homoserine lactone; N-Heptanoylhomoserine lactone; N-(3-Hydroxy-7-cis-tetradecenoyl)homoserine lactone; 2-Heptyl-3-hydroxy-quinolone; AI-2; 3',5'-Cyclic diGMP; CAI-1; N-Acyl-L-homoserine lactone; cis-11-Methyl-2-dodecenoic acid; 2-Heptyl-4(1H)-quinolone; N-(4-Coumaroyl)-L-homoserine lactone; (4S)-4-Hydroxy-5-phosphooxypentane-2,3-dione; N-(3-Hydroxybutanoyl)-L-homoserine lactone; N-Hexanoyl-L-homoserine lactone; N-(3-Oxohexanoyl)-L-homoserine lactone; N-Octanoyl-L-homoserine lactone; N-3-Hydroxyoctanoyl-L-homoserine lactone; N-3-Oxo-dodecanoyl-L-homoserine lactone; cis-2-Dodecenoic acid; AIP-1; CSP; CSP; Blp; SHP2; SHP3; cCF10; iCF10; cAD1; iAD1; ComX pheromone; PhrA pentapeptide; PhrC pentapeptide; PhrE pentapeptide; PhrF pentapeptide; PhrG pentapeptide; PhrH pentapeptide; PhrK pentapeptide; NprX peptide; PapR peptide; AIP-2; AIP-3; AIP-4; AgrD peptide; AgrD1 peptide; GBAP; R-THMF

[Related pathways]
* Flagellar assembly
